Pathway: DNA replication - Euzebyella marina
KEGG pathway emar03030
Organism: Euzebyella marina (Prokaryotes > Bacteria > Bacteroidota > Euzebyella)
Genes are placed on KEGG's reference pathway by orthology. The organism may not use every step.
Class: Genetic Information Processing > Replication and repair

[Genes]
- D1013_13835: 3'-5' exonuclease [K02342; EC 2.7.7.7]
- D1013_11180: exonuclease [K02342; EC 2.7.7.7]
- D1013_16830: DNA polymerase III subunit epsilon [K02342; EC 2.7.7.7]
- D1013_08840: hypothetical protein [K02342; EC 2.7.7.7]
- D1013_06700: 3'-5' exonuclease [K02342; EC 2.7.7.7]
- D1013_18410: DNA polymerase III subunit alpha [K02337; EC 2.7.7.7]
- D1013_18580: DNA polymerase III subunit alpha [K02337; EC 2.7.7.7]
- D1013_09345: DNA polymerase III subunit alpha [K02337; EC 2.7.7.7]
- D1013_07205: DNA polymerase III subunit gamma/tau [K02343; EC 2.7.7.7]
- D1013_01090: DNA polymerase III subunit delta' [K02341; EC 2.7.7.7]
- holA (D1013_12695): DNA polymerase III subunit delta [K02340; EC 2.7.7.7]
- dnaN (D1013_13865): DNA polymerase III subunit beta [K02338; EC 2.7.7.7]
- dnaB (D1013_14905): replicative DNA helicase [K02314; EC 5.6.2.3]
- dnaG (D1013_05555): DNA primase [K02316; EC 2.7.7.101]
- ssb (D1013_19120): single-stranded DNA-binding protein [K03111]
- D1013_19750: single-stranded DNA-binding protein [K03111]
- ssb (D1013_03280): single-stranded DNA-binding protein [K03111]
- ssb (D1013_08845): single-stranded DNA-binding protein [K03111]
- D1013_00575: ribonuclease H [K03469; EC 3.1.26.4]
- D1013_04920: ribonuclease HII [K03470; EC 3.1.26.4]
- D1013_03750: DNA polymerase I [K02335; EC 2.7.7.7]
- ligA (D1013_11070): NAD-dependent DNA ligase LigA [K01972; EC 6.5.1.2]
